Fatty acid and lipid metabolism

Organism: Eragrostis curvula
Source: Plant Reactome R-ECU-3906998; GO: lipid metabolic process (GO:0006629)

Inferred computationally, by protein orthology, from the curated rice pathway; names of forms and residue numbers follow that pathway's proteins.

Part of: Metabolism and regulation
Sub-pathways:
- Choline biosynthesis I (followed by: Choline biosynthesis III)
- Choline biosynthesis III
- Acyl-CoA synthetase pathway
- Cholesterol biosynthesis I
- Cholesterol biosynthesis II (via 24,25-dihydrolanosterol)
- Cholesterol biosynthesis III (via desmosterol)
- Glycolipid desaturation
- Lipid-A-precursor biosynthesis
- Cardiolipin biosynthesis
- Phospholipid biosynthesis I
- Sphingolipid metabolism

Members (sub-pathways included) (75): EJB05_00175, EJB05_02436, EJB05_02484, EJB05_03954, EJB05_03974, EJB05_04198, EJB05_06328, EJB05_07035, EJB05_07078, EJB05_07314, EJB05_08237, EJB05_09366, EJB05_10393, EJB05_11093, EJB05_11998, EJB05_12174, EJB05_13160, EJB05_16459, EJB05_16549, EJB05_16675, EJB05_16700, EJB05_16729, EJB05_16915, EJB05_16953, EJB05_17187, EJB05_17326, EJB05_17328, EJB05_18788, EJB05_18851, EJB05_18873, EJB05_18910, EJB05_18946, EJB05_19001, EJB05_19019, EJB05_19654, EJB05_19776, EJB05_20026, EJB05_20514, EJB05_21393, EJB05_23227, EJB05_23900, EJB05_24549, EJB05_25460, EJB05_25641, EJB05_26446, EJB05_27745, EJB05_30058, EJB05_30168, EJB05_30267, EJB05_31124, EJB05_31891, EJB05_32030, EJB05_32052, EJB05_33279, EJB05_33334, EJB05_36201, EJB05_36255, EJB05_36682, EJB05_38615, EJB05_41482, EJB05_42554, EJB05_42573, EJB05_43030, EJB05_43179, EJB05_43745, EJB05_44565, EJB05_45573, EJB05_45787, EJB05_50465, EJB05_50609, EJB05_53215, EJB05_55873, EJB05_56542, EJB05_56557, EJB05_57320